Transport, Inner Membrane in Microlunatus soli DSM 21800
Subsystem of EMBL GEMs Microlunatus soli DSM 21800, a genome-scale metabolic model of Microlunatus soli DSM 21800. It holds 118 reactions and 79 genes.
The model file names no subsystems; reactions are grouped by the subsystem or pathway that their identifiers have in BiGG, VMH, KEGG or MetaCyc, so a group may be only a fragment of its pathway.

- 1,2-Diacyl-sn-glycerol (dihexadecanoyl, n-C16:0) [periplasm] => 1,2-Diacyl-sn-glycerol (dihexadecanoyl, n-C16:0) [cytosol]. 1,2 diacylglycerol transport via flipping (periplasm to cytoplasm, n-C16:0), no gene assigned.
- 2-Acyl-sn-glycero-3-phosphoethanolamine (n-C12:0) [periplasm] => 2-Acyl-sn-glycero-3-phosphoethanolamine (n-C12:0) [cytosol]. 2-Acyl-sn-glycero-3-phosphoethanolamine (n-C12:0) transporter via facilitated diffusion (periplasm), no gene assigned.
- 2-Acyl-sn-glycero-3-phosphoethanolamine (n-C14:0) [periplasm] => 2-Acyl-sn-glycero-3-phosphoethanolamine (n-C14:0) [cytosol]. 2-Acyl-sn-glycero-3-phosphoethanolamine (n-C14:0) transporter via facilitated diffusion (periplasm), no gene assigned.
- 2-Acyl-sn-glycero-3-phosphoethanolamine (n-C14:1) [periplasm] => 2-Acyl-sn-glycero-3-phosphoethanolamine (n-C14:1) [cytosol]. 2-Acyl-sn-glycero-3-phosphoethanolamine (n-C14:1) transporter via facilitated diffusion (periplasm), no gene assigned.
- 2-Acyl-sn-glycero-3-phosphoethanolamine (n-C16:0) [periplasm] => 2-Acyl-sn-glycero-3-phosphoethanolamine (n-C16:0) [cytosol]. 2-Acyl-sn-glycero-3-phosphoethanolamine (n-C16:0) transporter via facilitated diffusion (periplasm), no gene assigned.
- 2-Acyl-sn-glycero-3-phosphoethanolamine (n-C16:1) [periplasm] => 2-Acyl-sn-glycero-3-phosphoethanolamine (n-C16:1) [cytosol]. 2-Acyl-sn-glycero-3-phosphoethanolamine (n-C16:1) transporter via facilitated diffusion (periplasm), no gene assigned.
- 2-Acyl-sn-glycero-3-phosphoethanolamine (n-C18:0) [periplasm] => 2-Acyl-sn-glycero-3-phosphoethanolamine (n-C18:0) [cytosol]. 2-Acyl-sn-glycero-3-phosphoethanolamine (n-C18:0) transporter via facilitated diffusion (periplasm), no gene assigned.
- 2-Acyl-sn-glycero-3-phosphoethanolamine (n-C18:1) [periplasm] => 2-Acyl-sn-glycero-3-phosphoethanolamine (n-C18:1) [cytosol]. 2-Acyl-sn-glycero-3-phosphoethanolamine (n-C18:1) transporter via facilitated diffusion (periplasm), no gene assigned.
- 2-Acyl-sn-glycero-3-phosphoglycerol (n-C12:0) [periplasm] => 2-Acyl-sn-glycero-3-phosphoglycerol (n-C12:0) [cytosol]. 2-Acyl-sn-glycero-3-phosphoglycerol (n-C12:0) transporter via facilitated diffusion (periplasm), no gene assigned.
- 2-Acyl-sn-glycero-3-phosphoglycerol (n-C14:0) [periplasm] => 2-Acyl-sn-glycero-3-phosphoglycerol (n-C14:0) [cytosol]. 2-Acyl-sn-glycero-3-phosphoglycerol (n-C14:0) transporter via facilitated diffusion (periplasm), no gene assigned.
- 2-Acyl-sn-glycero-3-phosphoglycerol (n-C14:1) [periplasm] => 2-Acyl-sn-glycero-3-phosphoglycerol (n-C14:1) [cytosol]. 2-Acyl-sn-glycero-3-phosphoglycerol (n-C14:1) transporter via facilitated diffusion (periplasm), no gene assigned.
- 2-Acyl-sn-glycero-3-phosphoglycerol (n-C16:1) [periplasm] => 2-Acyl-sn-glycero-3-phosphoglycerol (n-C16:1) [cytosol]. 2-Acyl-sn-glycero-3-phosphoglycerol (n-C16:1) transporter via facilitated diffusion (periplasm), no gene assigned.
- 2-Acyl-sn-glycero-3-phosphoglycerol (n-C18:0) [periplasm] => 2-Acyl-sn-glycero-3-phosphoglycerol (n-C18:0) [cytosol]. 2-Acyl-sn-glycero-3-phosphoglycerol (n-C18:0) transporter via facilitated diffusion (periplasm), no gene assigned.
- 2-Acyl-sn-glycero-3-phosphoglycerol (n-C18:1) [periplasm] => 2-Acyl-sn-glycero-3-phosphoglycerol (n-C18:1) [cytosol]. 2-Acyl-sn-glycero-3-phosphoglycerol (n-C18:1) transporter via facilitated diffusion (periplasm), no gene assigned.
- H+ [periplasm] + 2-Dehydro-D-gluconate [periplasm] => H+ [cytosol] + 2-Dehydro-D-gluconate [cytosol]. 2DHGLCNkt tpp, encoded by WP_091526427.1.
- H+ [periplasm] + 3,4-Dihydroxybenzoate [periplasm] <=> H+ [cytosol] + 3,4-Dihydroxybenzoate [cytosol]. 3,4DHBZ1t LPAREN pp RPAREN, encoded by WP_091529063.1.
- H+ [periplasm] + 4-Hydroxybenzaldehyde [periplasm] => H+ [cytosol] + 4-Hydroxybenzaldehyde [cytosol]. 4-hydroxybenzoaldehyde transport in via proton symport  (periplasm), no gene assigned.
- H+ [periplasm] + 4-Hydroxyphenylacetate [periplasm] => H+ [cytosol] + 4-Hydroxyphenylacetate [cytosol]. 4 hydroxyphenylacetate transport in via proton symport periplasm, encoded by WP_091518706.1 or WP_091518874.1 or WP_091527416.1 or WP_091532483.1.
- N-Acetylneuraminate [periplasm] + H+ [periplasm] => N-Acetylneuraminate [cytosol] + H+ [cytosol]. N-acetylneuraminate proton symport (periplasm), encoded by WP_091525454.1.
- O-Acetyl-L-serine [cytosol] => O-Acetyl-L-serine [periplasm]. O-Acetyl-L-serine export via facilitated transport, encoded by WP_091525539.1.
- Acetate [periplasm] + H+ [periplasm] <=> Acetate [cytosol] + H+ [cytosol]. Acetate reversible transport via proton symport (periplasm), encoded by WP_091527883.1.
- 2-Oxoglutarate [periplasm] + H+ [periplasm] <=> 2-Oxoglutarate [cytosol] + H+ [cytosol]. 2-oxoglutarate reversible transport via symport (periplasm), encoded by WP_091532757.1.
- ATP [cytosol] + H2O [cytosol] + D-Alanyl-D-alanine [periplasm] => ADP [cytosol] + D-Alanyl-D-alanine [cytosol] + H+ [cytosol] + Phosphate [cytosol]. D-alanyl-D-alanine (DalaDala) transport via ABC system (periplasm), encoded by (WP_091520584.1 and WP_091522666.1 and WP_091525594.1 and WP_091525652.1 and WP_091525658.1) or (WP_091521359.1 and WP_091521363.1 and WP_091527604.1 and WP_091527605.1 and WP_091532114.1) or (WP_091521359.1 and WP_091521363.1 and WP_091527604.1 and WP_091532114.1 and WP_091533195.1) or (WP_091521359.1 and WP_091521363.1 and WP_091529167.1 and WP_091532114.1 and WP_091533195.1).
- Arsenite [cytosol] + Sodium [periplasm] => Sodium [cytosol] + Arsenite [periplasm]. Arsenite transporter via sodium antiport (periplasm), encoded by WP_091521827.1.
- Arsenite [cytosol] + ATP [cytosol] + H2O [cytosol] => ADP [cytosol] + H+ [cytosol] + Phosphate [cytosol] + Arsenite [periplasm]. Arsenite efflux via ATP hydrolysis (periplasm) (EC 3.6.3.16), encoded by WP_091530388.1 or WP_091531189.1.
- L-Aspartate [periplasm] + 2 H+ [periplasm] => L-Aspartate [cytosol] + 2 H+ [cytosol]. Aspartate transport via proton symport (2 H) (periplasm), encoded by WP_091527883.1.
- ATP [cytosol] + H2O [cytosol] + Butanesulfonate [periplasm] => ADP [cytosol] + Butanesulfonate [cytosol] + H+ [cytosol] + Phosphate [cytosol]. Butanesulfonate transport via ABC system (periplasm), encoded by (WP_091524743.1 and WP_091528935.1 and WP_091528937.1) or (WP_091524743.1 and WP_091528935.1 and WP_091532162.1).
- H+ [periplasm] + Benzyl alcohol [periplasm] => H+ [cytosol] + Benzyl alcohol [cytosol]. Benzyl alcohol transport in via proton symport (periplasm), no gene assigned.
- H+ [periplasm] + Benzoate [periplasm] => H+ [cytosol] + Benzoate [cytosol]. Benzoate transport in via proton symport (periplasm), encoded by WP_091527883.1 or WP_091530590.1.
- Phosphoenolpyruvate [cytosol] + Cellobiose [extracellular space] => Pyruvate [cytosol] + 6pgg c [cytosol]. Cellobiose transport via PEPPyr PTS, no gene assigned.
- ATP [cytosol] + H2O [cytosol] + Cys-Gly [periplasm] => ADP [cytosol] + Cys-Gly [cytosol] + H+ [cytosol] + Phosphate [cytosol]. L-Cysteinylglycine (Cys-Gly) transport via ABC system (periplasm), encoded by (WP_091521359.1 and WP_091521363.1 and WP_091527604.1 and WP_091527605.1 and WP_091532114.1) or (WP_091521359.1 and WP_091521363.1 and WP_091527604.1 and WP_091532114.1 and WP_091533195.1) or (WP_091521359.1 and WP_091521363.1 and WP_091529167.1 and WP_091532114.1 and WP_091533195.1).
- Choline [periplasm] + H+ [periplasm] => Choline [cytosol] + H+ [cytosol]. Choline transport via proton symport (periplasm), encoded by WP_091520146.1.
- D-Carnitine [periplasm] + H+ [periplasm] <=> D-Carnitine [cytosol] + H+ [cytosol]. D-carnitine outward transport (H+ antiport), encoded by WP_091528090.1.
- L-Carnitine [periplasm] + H+ [periplasm] <=> L-Carnitine [cytosol] + H+ [cytosol]. L-carnitine outward transport (H+ antiport), encoded by WP_091528090.1.
- ATP [cytosol] + H2O [cytosol] + Crotonobetaine [periplasm] => ADP [cytosol] + Crotonobetaine [cytosol] + H+ [cytosol] + Phosphate [cytosol]. Crotonobetaine transport via ABC system (periplasm), no gene assigned.
- Crotonobetaine [periplasm] + H+ [periplasm] <=> Crotonobetaine [cytosol] + H+ [cytosol]. Cronobetaine outward transport (H+ antiport), encoded by WP_091528090.1.
- ATP [cytosol] + H2O [cytosol] + Ethanesulfonate [periplasm] => ADP [cytosol] + Ethanesulfonate [cytosol] + H+ [cytosol] + Phosphate [cytosol]. Ethanesulfonate transport via ABC system (periplasm), encoded by (WP_091524743.1 and WP_091528935.1 and WP_091528937.1) or (WP_091524743.1 and WP_091528935.1 and WP_091532162.1).
- GTP [cytosol] + H2O [cytosol] + Fe2+ [periplasm] => Fe2+ [cytosol] + GDP [cytosol] + H+ [cytosol] + Phosphate [cytosol]. Iron (II) transport via ABC system (GTP) (periplasm), encoded by WP_091529271.1.
- GTP [cytosol] + H2O [cytosol] + Fe3+ [periplasm] => Fe3+ [cytosol] + GDP [cytosol] + H+ [cytosol] + Phosphate [cytosol]. Iron (III) transport via ABC system (GTP) (periplasm), encoded by WP_091529271.1.
- ATP [cytosol] + Enterochelin [cytosol] + H2O [cytosol] => ADP [cytosol] + H+ [cytosol] + Phosphate [cytosol] + Enterochelin [periplasm]. Enterochelin transport2 via ABC system periplasm, encoded by WP_091533039.1.
- Enterochelin [cytosol] + H+ [periplasm] => H+ [cytosol] + Enterochelin [periplasm]. Enterochelin transport (secretion), encoded by WP_091521048.1 or WP_091523583.1.
- Fumarate [periplasm] + 2 H+ [periplasm] => Fumarate [cytosol] + 2 H+ [cytosol]. Fumarate transport via proton symport (2 H) (periplasm), encoded by WP_091527883.1.
- ATP [cytosol] + H2O [cytosol] + Sn-Glycero-3-phosphoethanolamine [periplasm] => ADP [cytosol] + Sn-Glycero-3-phosphoethanolamine [cytosol] + H+ [cytosol] + Phosphate [cytosol]. Sn-glycerol-3-phosphoethanolamine transport via ABC system (periplasm), encoded by (WP_091518116.1 and WP_091521879.1 and WP_091523016.1 and WP_091524576.1) or (WP_091518116.1 and WP_091521879.1 and WP_091523016.1 and WP_091528571.1) or (WP_091518116.1 and WP_091521879.1 and WP_091525981.1 and WP_091528571.1) or (WP_091521879.1 and WP_091523016.1 and WP_091527533.1 and WP_091528571.1) or (WP_091521879.1 and WP_091523016.1 and WP_091528392.1 and WP_091529379.1).
- ATP [cytosol] + H2O [cytosol] + Glycerophosphoglycerol [periplasm] => ADP [cytosol] + Glycerophosphoglycerol [cytosol] + H+ [cytosol] + Phosphate [cytosol]. Sn-glycerol-3-phosphoglycerol transport via ABC system (periplasm), encoded by (WP_091518116.1 and WP_091521879.1 and WP_091523016.1 and WP_091524576.1) or (WP_091518116.1 and WP_091521879.1 and WP_091523016.1 and WP_091528571.1) or (WP_091518116.1 and WP_091521879.1 and WP_091525981.1 and WP_091528571.1) or (WP_091521879.1 and WP_091523016.1 and WP_091527533.1 and WP_091528571.1) or (WP_091521879.1 and WP_091523016.1 and WP_091528392.1 and WP_091529379.1).
- L-Galactonate [periplasm] + H+ [periplasm] => L-Galactonate [cytosol] + H+ [cytosol]. L-galactonate transport via proton symport (periplasm), encoded by WP_091518706.1.
- D-Galactose [periplasm] + H+ [periplasm] => D-Galactose [cytosol] + H+ [cytosol]. D-galactose transport in via proton symport (periplasm), encoded by WP_091533251.1.
- D-Glucose [periplasm] + H+ [periplasm] => D-Glucose [cytosol] + H+ [cytosol]. D-glucose transport in via proton symport (periplasm), encoded by WP_091525241.1 or WP_091533251.1.
- D-Glucuronate [periplasm] + H+ [periplasm] <=> D-Glucuronate [cytosol] + H+ [cytosol]. D-glucuronate transport via proton symport, reversible (periplasm), encoded by WP_091530976.1.
- Glycine betaine [periplasm] + H+ [periplasm] => Glycine betaine [cytosol] + H+ [cytosol]. Glycine betaine transport via proton symport (periplasm), encoded by WP_091528090.1.
- ATP [cytosol] + H2O [cytosol] + Glycerol 3-phosphate [periplasm] => ADP [cytosol] + Glycerol 3-phosphate [cytosol] + H+ [cytosol] + Phosphate [cytosol]. Sn-Glycerol 3-phosphate transport via ABC system (periplasm) (EC 3.6.3.20), encoded by (WP_091518116.1 and WP_091521879.1 and WP_091523016.1 and WP_091524576.1) or (WP_091518116.1 and WP_091521879.1 and WP_091523016.1 and WP_091528571.1) or (WP_091518116.1 and WP_091521879.1 and WP_091525981.1 and WP_091528571.1) or (WP_091521879.1 and WP_091523016.1 and WP_091527533.1 and WP_091528571.1) or (WP_091521879.1 and WP_091523016.1 and WP_091528392.1 and WP_091529379.1).
- Glycerol [cytosol] <=> Glycerol [periplasm]. Glycerol transport via channel (periplasm), spontaneous (no gene).
- H2O [periplasm] <=> H2O [cytosol]. H2O transport via diffusion (periplasm), encoded by WP_091527322.1 (can also be spontaneous).
- 3-hydroxycinnamic acid [periplasm] + H+ [periplasm] <=> 3-hydroxycinnamic acid [cytosol] + H+ [cytosol]. 3-hydroxycinnamic acid transport via proton symport, reversible (periplasm), encoded by WP_091529063.1.
- H+ [periplasm] + Hexanoate (n-C6:0) [periplasm] <=> H+ [cytosol] + Hexanoate (n-C6:0) [cytosol]. Hexanoate transport via proton symport, reversible (periplasm), no gene assigned.
- Myo-Inositol [periplasm] + Sodium [periplasm] => Myo-Inositol [cytosol] + Sodium [cytosol]. Na+/myo-inositol symporter (periplasm), encoded by WP_091531528.1.
- ATP [cytosol] + H2O [cytosol] + Isethionic acid [periplasm] => ADP [cytosol] + H+ [cytosol] + Isethionic acid [cytosol] + Phosphate [cytosol]. Isethionate transport via ABC system (periplasm), encoded by (WP_091524743.1 and WP_091528935.1 and WP_091528937.1) or (WP_091524743.1 and WP_091528935.1 and WP_091532162.1).
- Lactose [cytosol] + H+ [periplasm] => H+ [cytosol] + Lactose [periplasm]. Lactose transport via proton aniport (periplasm), encoded by WP_091526285.1.
- 2 H+ [periplasm] + L-Malate [periplasm] => 2 H+ [cytosol] + L-Malate [cytosol]. Malate transport via proton symport (2 H) (periplasm), encoded by WP_091527883.1.
- Melibiose [cytosol] + H+ [periplasm] => H+ [cytosol] + Melibiose [periplasm]. Melibiose transport in via antiport (periplasm), encoded by WP_091526285.1.
- H+ [periplasm] + Mn2+ [periplasm] => H+ [cytosol] + Mn2+ [cytosol]. Manganese (Mn+2) transport in via proton symport (periplasm), encoded by WP_091527165.1.
- ATP [cytosol] + H2O [cytosol] + Methanesulfonate [periplasm] => ADP [cytosol] + H+ [cytosol] + Methanesulfonate [cytosol] + Phosphate [cytosol]. Methanesulfonate transport via ABC system (periplasm), encoded by (WP_091524743.1 and WP_091528935.1 and WP_091528937.1) or (WP_091524743.1 and WP_091528935.1 and WP_091532162.1).
- 2 H+ [periplasm] + Oxaloacetate [periplasm] => 2 H+ [cytosol] + Oxaloacetate [cytosol]. Oxaloacetate transport via proton symport 2 H  periplasm, encoded by WP_091527883.1 or WP_091532223.1.
- 2 H+ [periplasm] + Orotate [periplasm] => 2 H+ [cytosol] + Orotate [cytosol]. Orotate transport via proton symport (2 H) (periplasm), encoded by WP_091527883.1.
- ATP [cytosol] + H2O [cytosol] + 1,2-didodecanoyl-sn-glycerol 3-phosphate [cytosol] => ADP [cytosol] + H+ [cytosol] + Phosphate [cytosol] + 1,2-didodecanoyl-sn-glycerol 3-phosphate [periplasm]. Phosphatidate transport via ABC system (n-C12:0, periplasm), encoded by WP_091520030.1 or WP_091526070.1.
- ATP [cytosol] + H2O [cytosol] + 1,2-ditetradecanoyl-sn-glycerol 3-phosphate [cytosol] => ADP [cytosol] + H+ [cytosol] + Phosphate [cytosol] + 1,2-ditetradecanoyl-sn-glycerol 3-phosphate [periplasm]. Phosphatidate transport via ABC system (n-C14:0, periplasm), encoded by WP_091520030.1 or WP_091526070.1.
- ATP [cytosol] + H2O [cytosol] + 1,2-ditetradec-7-enoyl-sn-glycerol 3-phosphate [cytosol] => ADP [cytosol] + H+ [cytosol] + Phosphate [cytosol] + 1,2-ditetradec-7-enoyl-sn-glycerol 3-phosphate [periplasm]. Phosphatidate transport via ABC system (n-C14:1, periplasm), encoded by WP_091520030.1 or WP_091526070.1.
- ATP [cytosol] + H2O [cytosol] + 1,2-dihexadecanoyl-sn-glycerol 3-phosphate [cytosol] => ADP [cytosol] + H+ [cytosol] + Phosphate [cytosol] + 1,2-dihexadecanoyl-sn-glycerol 3-phosphate [periplasm]. Phosphatidate transport via ABC system (n-C16:0, periplasm), encoded by WP_091520030.1 or WP_091526070.1.
- ATP [cytosol] + H2O [cytosol] + 1,2-dihexadec-9-enoyl-sn-glycerol 3-phosphate [cytosol] => ADP [cytosol] + H+ [cytosol] + Phosphate [cytosol] + 1,2-dihexadec-9-enoyl-sn-glycerol 3-phosphate [periplasm]. Phosphatidate transport via ABC system (n-C16:1, periplasm), encoded by WP_091520030.1 or WP_091526070.1.
- ATP [cytosol] + H2O [cytosol] + 1,2-dioctadecanoyl-sn-glycerol 3-phosphate [cytosol] => ADP [cytosol] + H+ [cytosol] + Phosphate [cytosol] + 1,2-dioctadecanoyl-sn-glycerol 3-phosphate [periplasm]. Phosphatidate transport via ABC system (n-C18:0, periplasm), encoded by WP_091520030.1 or WP_091526070.1.
- ATP [cytosol] + H2O [cytosol] + 1,2-dioctadec-11-enoyl-sn-glycerol 3-phosphate [cytosol] => ADP [cytosol] + H+ [cytosol] + Phosphate [cytosol] + 1,2-dioctadec-11-enoyl-sn-glycerol 3-phosphate [periplasm]. Phosphatidate transport via ABC system (n-C18:1, periplasm), encoded by WP_091520030.1 or WP_091526070.1.
- Sodium [periplasm] + Phenylacetic acid [periplasm] <=> Sodium [cytosol] + Phenylacetic acid [cytosol]. Phenylacetic acid transport via sodium symport MSF, no gene assigned.
- ATP [cytosol] + H2O [cytosol] + Phosphatidylethanolamine (didodecanoyl, n-C12:0) [cytosol] => ADP [cytosol] + H+ [cytosol] + Phosphate [cytosol] + Phosphatidylethanolamine (didodecanoyl, n-C12:0) [periplasm]. Phosphatidylethanolamine transport via ABC system (n-C12:0, periplasm), encoded by WP_091520030.1 or WP_091521869.1 or WP_091526070.1.
- ATP [cytosol] + H2O [cytosol] + Phosphatidylethanolamine (ditetradecanoyl, n-C14:0) [cytosol] => ADP [cytosol] + H+ [cytosol] + Phosphate [cytosol] + Phosphatidylethanolamine (ditetradecanoyl, n-C14:0) [periplasm]. Phosphatidylethanolamine transport via ABC system (n-C14:0, periplasm), encoded by WP_091520030.1 or WP_091526070.1.
- ATP [cytosol] + H2O [cytosol] + Phosphatidylethanolamine (ditetradec-7-enoyl, n-C14:1) [cytosol] => ADP [cytosol] + H+ [cytosol] + Phosphate [cytosol] + Phosphatidylethanolamine (ditetradec-7-enoyl, n-C14:1) [periplasm]. Phosphatidylethanolamine transport via ABC system (n-C14:1, periplasm), encoded by WP_091520030.1 or WP_091526070.1.
- ATP [cytosol] + H2O [cytosol] + Phosphatidylethanolamine (dihexadecanoyl, n-C16:0) [cytosol] => ADP [cytosol] + H+ [cytosol] + Phosphate [cytosol] + Phosphatidylethanolamine (dihexadecanoyl, n-C16:0) [periplasm]. Phosphatidylethanolamine transport via ABC system (n-C16:0, periplasm), encoded by WP_091520030.1 or WP_091521869.1 or WP_091526070.1.
- ATP [cytosol] + H2O [cytosol] + Phosphatidylethanolamine (dihexadec-9enoyl, n-C16:1) [cytosol] => ADP [cytosol] + H+ [cytosol] + Phosphate [cytosol] + Phosphatidylethanolamine (dihexadec-9enoyl, n-C16:1) [periplasm]. Phosphatidylethanolamine transport via ABC system (n-C16:1, periplasm), encoded by WP_091520030.1 or WP_091521869.1 or WP_091526070.1.
- ATP [cytosol] + H2O [cytosol] + Phosphatidylethanolamine (dioctadecanoyl, n-C18:0) [cytosol] => ADP [cytosol] + H+ [cytosol] + Phosphate [cytosol] + Phosphatidylethanolamine (dioctadecanoyl, n-C18:0) [periplasm]. Phosphatidylethanolamine transport via ABC system (n-C18:0, periplasm), encoded by WP_091520030.1 or WP_091521869.1 or WP_091526070.1.
- ATP [cytosol] + H2O [cytosol] + Phosphatidylethanolamine (dioctadec-11-enoyl, n-C18:1) [cytosol] => ADP [cytosol] + H+ [cytosol] + Phosphate [cytosol] + Phosphatidylethanolamine (dioctadec-11-enoyl, n-C18:1) [periplasm]. Phosphatidylethanolamine transport via ABC system (n-C18:1, periplasm), encoded by WP_091520030.1 or WP_091521869.1 or WP_091526070.1.
- ATP [cytosol] + H2O [cytosol] + Phosphatidylglycerol (didodecanoyl, n-C12:0) [cytosol] => ADP [cytosol] + H+ [cytosol] + Phosphate [cytosol] + Phosphatidylglycerol (didodecanoyl, n-C12:0) [periplasm]. Phosphatidylglycerol transport via ABC system (n-C12:0, periplasm), encoded by WP_091520030.1 or WP_091526070.1.
- ATP [cytosol] + H2O [cytosol] + Phosphatidylglycerol (ditetradecanoyl, n-C14:0) [cytosol] => ADP [cytosol] + H+ [cytosol] + Phosphate [cytosol] + Phosphatidylglycerol (ditetradecanoyl, n-C14:0) [periplasm]. Phosphatidylglycerol transport via ABC system (n-C14:0, periplasm), encoded by WP_091520030.1 or WP_091526070.1.
- ATP [cytosol] + H2O [cytosol] + Phosphatidylglycerol (ditetradec-7-enoyl, n-C14:1) [cytosol] => ADP [cytosol] + H+ [cytosol] + Phosphate [cytosol] + Phosphatidylglycerol (ditetradec-7-enoyl, n-C14:1) [periplasm]. Phosphatidylglycerol transport via ABC system (n-C14:1, periplasm), encoded by WP_091520030.1 or WP_091526070.1.
- ATP [cytosol] + H2O [cytosol] + Phosphatidylglycerol (dihexadecanoyl, n-C16:0) [cytosol] => ADP [cytosol] + H+ [cytosol] + Phosphate [cytosol] + Phosphatidylglycerol (dihexadecanoyl, n-C16:0) [periplasm]. Phosphatidylglycerol transport via ABC system (n-C16:0, periplasm), encoded by WP_091520030.1 or WP_091526070.1.
- ATP [cytosol] + H2O [cytosol] + Phosphatidylglycerol (dihexadec-9-enoyl, n-C16:1) [cytosol] => ADP [cytosol] + H+ [cytosol] + Phosphate [cytosol] + Phosphatidylglycerol (dihexadec-9-enoyl, n-C16:1) [periplasm]. Phosphatidylglycerol transport via ABC system (n-C16:1, periplasm), encoded by WP_091520030.1 or WP_091526070.1.
- ATP [cytosol] + H2O [cytosol] + Phosphatidylglycerol (dioctadecanoyl, n-C18:0) [cytosol] => ADP [cytosol] + H+ [cytosol] + Phosphate [cytosol] + Phosphatidylglycerol (dioctadecanoyl, n-C18:0) [periplasm]. Phosphatidylglycerol transport via ABC system (n-C18:0, periplasm), encoded by WP_091520030.1 or WP_091526070.1.
- ATP [cytosol] + H2O [cytosol] + Phosphatidylglycerol (dioctadec-11-enoyl, n-C18:1) [cytosol] => ADP [cytosol] + H+ [cytosol] + Phosphate [cytosol] + Phosphatidylglycerol (dioctadec-11-enoyl, n-C18:1) [periplasm]. Phosphatidylglycerol transport via ABC system (n-C18:1, periplasm), encoded by WP_091520030.1 or WP_091526070.1.
- ATP [cytosol] + H2O [cytosol] + Phosphatidylglycerophosphate (dihexadecanoyl, n-C16:0) [cytosol] => ADP [cytosol] + H+ [cytosol] + Phosphate [cytosol] + Phosphatidylglycerophosphate (dihexadecanoyl, n-C16:0) [periplasm]. Phosphatidylglycerophosphate transport via ABC system (n-C16:0, periplasm), encoded by WP_091520030.1 or WP_091521869.1 or WP_091526070.1.
- ATP [cytosol] + H2O [cytosol] + Phosphatidylglycerophosphate (dihexadec-9-enoyl, n-C16:1) [cytosol] => ADP [cytosol] + H+ [cytosol] + Phosphate [cytosol] + Phosphatidylglycerophosphate (dihexadec-9-enoyl, n-C16:1) [periplasm]. Phosphatidylglycerophosphate transport via ABC system (n-C16:1, periplasm), encoded by WP_091520030.1 or WP_091521869.1 or WP_091526070.1.
- ATP [cytosol] + H2O [cytosol] + Protoheme [cytosol] => ADP [cytosol] + H+ [cytosol] + Phosphate [cytosol] + Protoheme [periplasm]. Protoheme transport via ABC system (periplasm) (EC 3.6.3.41), no gene assigned.
- H2O [cytosol] + Diphosphate [cytosol] => 2 Phosphate [cytosol] + H+ [periplasm]. Inorganic diphosphatase (one proton translocation) (periplasm) (EC 3.6.1.1), encoded by WP_091524278.1.
- ATP [cytosol] + H2O [cytosol] + L-Prolinylglycine [periplasm] => ADP [cytosol] + H+ [cytosol] + Phosphate [cytosol] + L-Prolinylglycine [cytosol]. L-Prolinylglycine (Pro-Gly) transport via ABC system (periplasm), encoded by (WP_091521359.1 and WP_091521363.1 and WP_091527604.1 and WP_091527605.1 and WP_091532114.1) or (WP_091521359.1 and WP_091521363.1 and WP_091527604.1 and WP_091532114.1 and WP_091533195.1) or (WP_091521359.1 and WP_091521363.1 and WP_091529167.1 and WP_091532114.1 and WP_091533195.1).
- H+ [periplasm] + L-Proline [periplasm] <=> H+ [cytosol] + L-Proline [cytosol]. L-proline reversible transport via proton symport (periplasm), encoded by WP_091528090.1.
- ATP [cytosol] + H2O [cytosol] + Putrescine [periplasm] => ADP [cytosol] + H+ [cytosol] + Phosphate [cytosol] + Putrescine [cytosol]. Putrescine transport via ABC system (periplasm) (EC 3.6.3.31), encoded by WP_091520362.1.
- H+ [periplasm] + Putrescine [periplasm] => H+ [cytosol] + Putrescine [cytosol]. Putrescine transport in via proton symport, encoded by WP_091521119.1.
- ATP [cytosol] + H2O [cytosol] + D-Ribose [periplasm] => ADP [cytosol] + H+ [cytosol] + Phosphate [cytosol] + D-Ribose [cytosol]. D-ribose transport via ABC system (periplasm) (EC 3.6.3.17), encoded by WP_091533411.1.
- ATP [cytosol] + H2O [cytosol] + Salmochelin-S4 [cytosol] => ADP [cytosol] + H+ [cytosol] + Phosphate [cytosol] + Salmochelin-S4 [periplasm]. Salmochelin S4 transport via ABC system periplasm, encoded by WP_091533039.1.
- H+ [periplasm] + Shikimate [periplasm] => H+ [cytosol] + Shikimate [cytosol]. Shikimate transport in via proton symport (periplasm), encoded by WP_091525157.1 or WP_091525229.1 or WP_091525986.1.
- ATP [cytosol] + H2O [cytosol] + Sulfoacetate [periplasm] => ADP [cytosol] + H+ [cytosol] + Phosphate [cytosol] + Sulfoacetate [cytosol]. Sulfoacetate transport via ABC system (periplasm), encoded by (WP_091524743.1 and WP_091528935.1 and WP_091528937.1) or (WP_091524743.1 and WP_091528935.1 and WP_091532162.1).
- ATP [cytosol] + H2O [cytosol] + Taurine [periplasm] => ADP [cytosol] + H+ [cytosol] + Phosphate [cytosol] + Taurine [cytosol]. Taurine transport via ABC system (periplasm) (EC 3.6.3.36), encoded by WP_091524743.1 and WP_091528935.1 and WP_091528937.1.
- L-Threonine [cytosol] + H+ [periplasm] => H+ [cytosol] + L-Threonine [periplasm]. L-threonine efflux transport via proton antiport (periplasm), encoded by WP_091532223.1.
- H+ [periplasm] + Uracil [periplasm] => H+ [cytosol] + Uracil [cytosol]. Uracil transport in via proton symport (periplasm), encoded by WP_091527661.1.
- 4-Aminobutanoate [periplasm] + H+ [periplasm] => 4-Aminobutanoate [cytosol] + H+ [cytosol]. 4-aminobutyrate transport in via proton symport (periplasm), encoded by WP_091529422.1.
- 4-Aminobutanoate [cytosol] + L-Glutamate [periplasm] <=> L-Glutamate [cytosol] + 4-Aminobutanoate [periplasm]. 4-aminobutyrate/glutamate antiport (periplasm), no gene assigned.
- L-Arabinose [periplasm] + H+ [periplasm] <=> L-Arabinose [cytosol] + H+ [cytosol]. L-arabinose transport via proton symport (periplasm), encoded by WP_091531835.1.
- L-Arabinose [cytosol] + H+ [periplasm] => H+ [cytosol] + L-Arabinose [periplasm]. L-arabinose transport via proton antiport (periplasm), encoded by WP_091526285.1.
- ATP [cytosol] + H2O [cytosol] + L-Arginine [periplasm] => ADP [cytosol] + L-Arginine [cytosol] + H+ [cytosol] + Phosphate [cytosol]. L-arginine transport via ABC system (periplasm) (EC 3.6.3.21), encoded by WP_091529724.1 and WP_091533273.1.
- L-Arginine [cytosol] + H+ [periplasm] => H+ [cytosol] + L-Arginine [periplasm]. L-arginine transport out via proton antiport (cytoplasm to periplasm), encoded by WP_091532321.1.
- H+ [periplasm] + Arsenate [periplasm] <=> Arsenate [cytosol] + H+ [cytosol]. Arsenate reversible transport via symport (periplasm), no gene assigned.
- Arsenate [cytosol] + Sodium [periplasm] => Sodium [cytosol] + Arsenate [periplasm]. Arsenate transporter via sodium antiport (periplasm), encoded by WP_091521827.1.
- ATP [cytosol] + H2O [cytosol] + L-Cysteine [periplasm] => ADP [cytosol] + L-Cysteine [cytosol] + H+ [cytosol] + Phosphate [cytosol]. L-cysteine uptake via ABC system (periplasm) (EC 3.6.3.21), encoded by WP_091524268.1 and WP_091529724.1 and WP_091533273.1.
- L-Cysteine [cytosol] => L-Cysteine [periplasm]. L-cysteine export via facilitated transport, encoded by WP_091525539.1.
- H+ [periplasm] + D Arabinose [periplasm] => H+ [cytosol] + D Arabinose [cytosol]. D-arabinose transport via proton symport (periplasm), encoded by WP_091531835.1.
- H+ [periplasm] + D Arabinose [cytosol] => H+ [cytosol] + D Arabinose [periplasm]. D-arabinose transport via proton antiport (periplasm), encoded by WP_091526285.1 or WP_091527647.1.
- ATP [cytosol] + Reduced glutathione [cytosol] + H2O [cytosol] => ADP [cytosol] + H+ [cytosol] + Phosphate [cytosol] + Reduced glutathione [periplasm]. Glutathione export via ABC system (cytoplasm to periplasm), encoded by WP_091524913.1.
- ATP [cytosol] + H2O [cytosol] + Reduced glutathione [periplasm] => ADP [cytosol] + Reduced glutathione [cytosol] + H+ [cytosol] + Phosphate [cytosol]. Reduced glutathione via ABC system (periplasm), encoded by (WP_091518665.1 and WP_091521649.1 and WP_091525658.1 and WP_091531897.1) or (WP_091518665.1 and WP_091525658.1 and WP_091531897.1 and WP_091532966.1) or (WP_091518665.1 and WP_091531406.1 and WP_091531897.1 and WP_091532966.1) or (WP_091525658.1 and WP_091531897.1 and WP_091532582.1 and WP_091532966.1).
- ATP [cytosol] + H2O [cytosol] + L-Lysine [periplasm] => ADP [cytosol] + H+ [cytosol] + L-Lysine [cytosol] + Phosphate [cytosol]. L-lysine transport via ABC system (periplasm) (EC 3.6.3.21), encoded by WP_091529724.1 and WP_091533273.1.
- L-Lysine [cytosol] + H+ [periplasm] => H+ [cytosol] + L-Lysine [periplasm]. L-lysine transport out via proton antiport (cytoplasm to periplasm), encoded by WP_091520222.1 or WP_091532321.1.
- 2 H+ [periplasm] + Succinate [periplasm] => 2 H+ [cytosol] + Succinate [cytosol]. Succinate transport via proton symport (2 H) (periplasm), encoded by WP_091527883.1.
- Succinate [cytosol] + H+ [periplasm] => H+ [cytosol] + Succinate [periplasm]. Succinate transport out via proton antiport (periplasm), no gene assigned.

Genes: WP_091526427.1, WP_091529063.1, WP_091518706.1, WP_091518874.1, WP_091527416.1, WP_091532483.1, WP_091529422.1, WP_091525454.1, WP_091525539.1, WP_091527883.1, WP_091532757.1, WP_091520584.1, WP_091522666.1, WP_091525594.1, WP_091525652.1, WP_091525658.1, WP_091521359.1, WP_091521363.1, WP_091527604.1, WP_091527605.1, WP_091532114.1, WP_091533195.1, WP_091529167.1, WP_091531835.1, WP_091526285.1, WP_091529724.1, WP_091533273.1, WP_091532321.1, WP_091521827.1, WP_091530388.1, WP_091531189.1, WP_091524743.1, WP_091528935.1, WP_091528937.1, WP_091532162.1, WP_091530590.1, WP_091520146.1, WP_091528090.1, WP_091524268.1, WP_091527647.1, WP_091529271.1, WP_091533039.1, WP_091521048.1, WP_091523583.1, WP_091518116.1, WP_091521879.1, WP_091523016.1, WP_091524576.1, WP_091528571.1, WP_091525981.1, WP_091527533.1, WP_091528392.1, WP_091529379.1, WP_091533251.1, WP_091525241.1, WP_091530976.1, WP_091524913.1, WP_091518665.1, WP_091521649.1, WP_091531897.1, WP_091532966.1, WP_091531406.1, WP_091532582.1, WP_091527322.1, WP_091531528.1, WP_091520222.1, WP_091527165.1, WP_091532223.1, WP_091520030.1, WP_091526070.1, WP_091521869.1, WP_091524278.1, WP_091520362.1, WP_091521119.1, WP_091533411.1, WP_091525157.1, WP_091525229.1, WP_091525986.1, WP_091527661.1